Coenzyme metabolism > prenylquinone biosynthesis > ubiquinone biosynthesis > C-methyltransferase (COQ5)
Saccharum spontaneum, MapMan bin assignment (PLAZA 5.0)

Identifier: 7.8.3.3
Parent bin: Coenzyme metabolism > prenylquinone biosynthesis > ubiquinone biosynthesis

Genes assigned to this bin (6):
- Sspon.03G0007350-1A
- Sspon.03G0024690-1A
- Sspon.03G0024690-1P
- Sspon.03G0024690-2B
- Sspon.03G0024690-3D
- Sspon.03G0044570-1D
